Molybdopterin biosynthesis in Tieghemostelium lacteum

Class: Cofactor biosynthesis. Proteins placed by automatic annotation (unreviewed entries).

Member: molybdopterin synthase (EC 2.8.1.12). Genes: DLAC_11846 (A0A151Z4B2)
  2 [molybdopterin-synthase sulfur-carrier protein]-C-terminal-Gly-aminoethanethioate + cyclic pyranopterin phosphate + H2O = molybdopterin + 2 [molybdopterin-synthase sulfur-carrier protein]-C-terminal Gly-Gly + 2 H(+) [RHEA:26333]
Member: molybdopterin molybdotransferase (EC 2.10.1.1); molybdopterin adenylyltransferase (EC 2.7.7.75). Genes: DLAC_04674 (A0A151ZK99)
  adenylyl-molybdopterin + molybdate = Mo-molybdopterin + AMP + H(+) [RHEA:35047]
  molybdopterin + ATP + H(+) = adenylyl-molybdopterin + diphosphate [RHEA:31331]
Member: cyclic pyranopterin monophosphate synthase (EC 4.6.1.17). Genes: DLAC_11740 (A0A151Z809)
  (8S)-3',8-cyclo-7,8-dihydroguanosine 5'-triphosphate = cyclic pyranopterin phosphate + diphosphate [RHEA:49580]
Member: cyclic pyranopterin monophosphate synthase (EC 4.6.1.17); GTP 3',8-cyclase (EC 4.1.99.22). Genes: DLAC_08675 (A0A151Z7Z9)
  (8S)-3',8-cyclo-7,8-dihydroguanosine 5'-triphosphate = cyclic pyranopterin phosphate + diphosphate [RHEA:49580]
  GTP + AH2 + S-adenosyl-L-methionine = (8S)-3',8-cyclo-7,8-dihydroguanosine 5'-triphosphate + 5'-deoxyadenosine + L-methionine + A + H(+) [RHEA:49576]
Other members. Genes: DLAC_02029 (A0A152A4Z5)
